Organism: Cucumis sativus
Source: CucumberCyc enzyme list, placed on PMN pathways by enzyme name (computationally predicted pathway/genome database)

Reactions in order:
1. dioxygen + H2O + putrescine => ammonium + hydrogen peroxide + 4-aminobutanal (EC 1.4.3.10)
   enzyme: putrescine oxidase, encoded by Cucsa.185500
2. 4-aminobutanal <=> 1-pyrroline + H2O (EC 2.6.1.82; spontaneous)
3. 4-aminobutanal + NAD+ + H2O => 4-aminobutanoate + NADH + 2 H+ (EC 1.2.1.19)
   no enzyme is linked to this step in the database
   follows step 1

Genes (1): Cucsa.185500

The pathway described above is: putrescine degradation IV

Identifier: PWY-2
Pathway class: Putrescine Degradation
Evidence in the reference record: experimental
References: PMID 9681017

Summary (from the reference record of this pathway):
General Backround Polyamines (the most common of which are putrescine, spermidine and spermine), a group of positively charged small molecules present in virtually in all living organisms, have been implicated in many biological processes, including binding to nucleic acids, stabilizing membranes, and stimulating several enzymes [PMID 3157043, 4873311, 1409623, 2185470]. Although polyamines are clearly necessary for optimal cell growth, a surplus of polyamines can cause inhibition of growth and protein synthesis [PMID 8223591], and thus a balance is desired between the production and breakdown of polyamines About This Pathway The unique feature of this pathway is the enzyme catalyzing the first step, a H2O2-generating copper-containing amine oxidase that acts upon putrescine.
